L-cysteine biosynthesis in Novosphingobium umbonatum

Class: Amino-acid biosynthesis. Proteins placed by automatic annotation (unreviewed entries).

Sub-pathway: L-cysteine from L-serine
Step 2 of 2: cysteine synthase (EC 2.5.1.47). Genes: cysK (EOE18_01180, A0A3S2X7J3)
  O-acetyl-L-serine + hydrogen sulfide = L-cysteine + acetate [RHEA:14829]
